Predicted complex CXorf58-HOXA1-ZMIZ2
Organism: Homo sapiens
Complex Portal accession: CPX-20438

Components:
HOXA1 (Homeobox protein Hox-A1, UniProt P49639)
ZMIZ2 (Zinc finger MIZ domain-containing protein 2, UniProt Q8NF64)
CXorf58 (Uncharacterized protein CXorf58, UniProt Q96LI9)

hu.MAP: huMAP3_00152.1
Evidence: machine learning method evidence used in automatic assertion (ECO:0008004)